Thiamine diphosphate biosynthesis in Haloferax prahovense DSM 18310

Class: Cofactor biosynthesis. Proteins placed by automatic annotation (unreviewed entries).

Sub-pathway: 4-methyl-5-(2-phosphoethyl)-thiazole from 5-(2-hydroxyethyl)-4-methylthiazole
Step 1 of 1: hydroxyethylthiazole kinase (EC 2.7.1.50). Genes: thiM (C457_12824, M0G402)
  5-(2-hydroxyethyl)-4-methylthiazole + ATP = 4-methyl-5-(2-phosphooxyethyl)-thiazole + ADP + H(+) [RHEA:24212]

Sub-pathway: thiamine phosphate from 4-amino-2-methyl-5-diphosphomethylpyrimidine and 4-methyl-5-(2-phosphoethyl)-thiazole
Step 1 of 1: thiamine phosphate synthase (EC 2.5.1.3). Genes: thiE (C457_12819, M0G7V9)
  2-(2-carboxy-4-methylthiazol-5-yl)ethyl phosphate + 4-amino-2-methyl-5-(diphosphooxymethyl)pyrimidine + 2 H(+) = thiamine phosphate + CO2 + diphosphate [RHEA:47848]
  2-[(2R,5Z)-2-carboxy-4-methylthiazol-5(2H)-ylidene]ethyl phosphate + 4-amino-2-methyl-5-(diphosphooxymethyl)pyrimidine + 2 H(+) = thiamine phosphate + CO2 + diphosphate [RHEA:47844]
  4-methyl-5-(2-phosphooxyethyl)-thiazole + 4-amino-2-methyl-5-(diphosphooxymethyl)pyrimidine + H(+) = thiamine phosphate + diphosphate [RHEA:22328]

Sub-pathway: thiamine diphosphate from thiamine phosphate
Step 1 of 1: thiamine-phosphate kinase (EC 2.7.4.16). Genes: thiL (C457_17292, M0FYY6)
  thiamine phosphate + ATP = thiamine diphosphate + ADP [RHEA:15913]

Not placed at a step:
Member: tRNA uracil 4-sulfurtransferase (EC 2.8.1.4). Genes: thiI (C457_08514, M0GE50)
  [ThiI sulfur-carrier protein]-S-sulfanyl-L-cysteine + a uridine in tRNA + 2 reduced [2Fe-2S]-[ferredoxin] + ATP + H(+) = [ThiI sulfur-carrier protein]-L-cysteine + a 4-thiouridine in tRNA + 2 oxidized [2Fe-2S]-[ferredoxin] + AMP + diphosphate [RHEA:24176]
  [ThiS sulfur-carrier protein]-C-terminal Gly-Gly-AMP + S-sulfanyl-L-cysteinyl-[cysteine desulfurase] + AH2 = [ThiS sulfur-carrier protein]-C-terminal-Gly-aminoethanethioate + L-cysteinyl-[cysteine desulfurase] + A + AMP + 2 H(+) [RHEA:43340]
Member: phosphomethylpyrimidine synthase (EC 4.1.99.17). Genes: thiC (C457_16232, M0G4H4)
  5-amino-1-(5-phospho-beta-D-ribosyl)imidazole + S-adenosyl-L-methionine = 4-amino-2-methyl-5-(phosphooxymethyl)pyrimidine + CO + 5'-deoxyadenosine + formate + L-methionine + 3 H(+) [RHEA:24840]
Member: sulfide-dependent adenosine diphosphate thiazole synthase (EC 2.4.2.59). Genes: thi4 (C457_03506, M0GLA0)
  hydrogen sulfide + glycine + NAD(+) = ADP-5-ethyl-4-methylthiazole-2-carboxylate + nicotinamide + 3 H2O + H(+) [RHEA:55704]
